Organism: Oleiphilus messinensis ME102, genome GCF_002162375.1 (Gammaproteobacteria); 7 of 12 orthologous groups of one pathway present.

- ribA, GTP cyclohydrolase II (COG0807; EC 3.5.4.25): OLMES_RS02150 (WP_087459736.1, 417 aa), OLMES_RS03945 (WP_087460058.1, 371 aa), OLMES_RS23125 (WP_087463427.1, 206 aa)
- RibD1, Diaminohydroxyphosphoribosylaminopyrimidine deaminase (COG0117; EC 3.5.4.26): OLMES_RS03935 (WP_269767740.1, 364 aa)
- RibD2, 5-amino-6-(5-phosphoribosylamino)uracil reductase (COG1985; EC 1.1.1.193): OLMES_RS03935 (WP_269767740.1, 364 aa)
- RibB, 3,4-dihydroxy-2-butanone 4-phosphate synthase (COG0108; EC 4.1.99.12): OLMES_RS03945 (WP_087460058.1, 371 aa)
- RibE, 6,7-dimethyl-8-ribityllumazine synthase (COG0054; EC 2.5.1.78): OLMES_RS03950 (WP_087460059.1, 158 aa)
- RibC, Riboflavin synthase (COG0307; EC 2.5.1.9): OLMES_RS03940 (WP_087460057.1, 234 aa), OLMES_RS14715 (WP_087461959.1, 200 aa)
- RibF1, FAD synthase (COG0196; EC 2.7.7.2): OLMES_RS04025 (WP_087460074.1, 337 aa)
Not found in this genome: gch3 (COG2429), ArfB (COG1402), RibCA (COG1731), RifK (COG1339), RibL (COG0615)

Pathway or system: Riboflavin/FAD biosynthesis.
